MapMan bin: Protein biosynthesis > organelle machinery > plastidial ribosome > small ribosomal subunit proteome > component psRPS1
Species: Punica granatum
Database: MapMan bin assignment (PLAZA 5.0)
Identifier: 17.7.2.2.1
Parent bin: Protein biosynthesis > organelle machinery > plastidial ribosome > small ribosomal subunit proteome

Genes assigned to this bin (1):
- PGR004G0801
